L-arabinan degradation in Hypholoma sublateritium FD-334 SS-4

Class: Glycan metabolism. Proteins placed by automatic annotation (unreviewed entries).

Other members. Genes: HYPSUDRAFT_70676 (A0A0D2M2M4), HYPSUDRAFT_72342 (A0A0D2N6W1), HYPSUDRAFT_144517 (A0A0D2PF30)
